Organism: Anser brachyrhynchus. Proteins placed by automatic annotation (unreviewed entries).

Sub-pathway: D-fructose 6-phosphate from N-acetylneuraminate
Step 4 of 5: N-acetylglucosamine-6-phosphate deacetylase (EC 3.5.1.25). Genes: AMDHD2 (A0A8B9I2N7)
  N-acetyl-D-glucosamine 6-phosphate + H2O = D-glucosamine 6-phosphate + acetate [RHEA:22936]

Pathway: N-acetylneuraminate degradation (amino-sugar metabolism) in Anser brachyrhynchus.
